Organism: Catagonus wagneri. Proteins placed by automatic annotation (unreviewed entries).

Sub-pathway: dUMP from dCTP (dUTP route)
Step 2 of 2: dUTP diphosphatase (EC 3.6.1.23). Genes: DUT (A0A8C3WJ97)
  dUTP + H2O = dUMP + diphosphate + H(+) [RHEA:10248]

Pathway: dUMP biosynthesis (pyrimidine metabolism) in Catagonus wagneri.
